A pathway in Rattus norvegicus.

Interactions (the order is not curated; it follows the arrows of the diagram):
1. Prostaglandin E2 leads to (Vegfa, Mmp9, Tgfb1, CXCL1, Csf1, Areg, Il17f, Il17a, Il22, Cxcl9)
2. (Vegfa, Mmp9, Tgfb1, CXCL1, Csf1, Areg, Il17f, Il17a, Il22, Cxcl9) leads to (Il2, Csf3, Csf2, Cxcl10, Il6, Il1b, IL-8, CCL2, Tnf, Il12a)
3. Prostaglandin I2 leads to (Ifng, IFNA1 (LOC120103162))
4. (Ifng, IFNA1 (LOC120103162)) leads to (Il2, Csf3, Csf2, Cxcl10, Il6, Il1b, IL-8, CCL2, Tnf, Il12a)
5. ROS leads to Nfkb1
6. Nfkb1 leads to (IL-8, Mmp3, CCL2, Tnf, Il12a, Il1b, Mmp1, Il6)
7. (IL-8, Mmp3, CCL2, Tnf, Il12a, Il1b, Mmp1, Il6) leads to (Il2, Csf3, Csf2, Cxcl10, Il6, Il1b, IL-8, CCL2, Tnf, Il12a)

Also drawn, without a connecting line: Il12b:Il12a complex; Il23a:Il12b complex; Ebi3:Il12a complex; 2xIfnl1 complex; Il1a; Il6; Ifng; IFNL1; IFNA1 (LOC120103162); Il17a; Tnf; Il10; Il1b; Il11; Ifnl1; IFNA2 (LOC120103162); Lta; Il17b; Il2; Il3; Il13; Il19; Il1rn; AABR07036324.1 (Il31); IFNA4 (LOC120103162); Il17c; Tnfsf13b; Il4; Il15; Il5; TSLP; Il18; Cntf; IFNA5 (LOC120103162); IL17D; Tnfsf13; Il20; Il7; Csf2; Il33; Ctf1; IFNA6 (LOC120103162); Il17f; Il9; Il36a; Lif; IFNA7 (LOC120103162); Il22; Il25; IL36B; Spp1; IFNA8 (LOC120103162); Il24; Il21; Il36g; Osm; IFNA10 (LOC120103162); Il27; Il36rn; IFNA13 (LOC120103162); IL37; IFNA14 (LOC120103162); IL26; Il1f10; IFNA16 (LOC120103162); IFNA17 (LOC120103162); Csf1; IFNA21 (LOC120103162); Ifnb1; Csf3; IFNW1; Epo; Ifnk; Xcl1; Cx3cl1; CXCL1; Cxcl6; Ccl17; Ccl7; Ccl2; Ccl24; Cxcl12; CXCL2; Ppbp; Ccl3; Ccl12; CCL2; CCL25; Cxcl13; CXCL3; CXCL8; Ccl19; Ccl11; Ccl26; Cxcl14; PF4; Cxcl9; CCL20; CCL13; Ccl27; Cxcl16; PF4V1; Cxcl10; Ccl21; CCL14; Ccl4; Ccl28; Cxcl17; CXCL5; Cxcl11; CCL22; Ccl9; CCL16; Ccl5

Genes and proteins (98): Il4, Ifng, Ifnb1, Spp1, Il23a, LOC120103162, Il24, Ifnk, Ifnl1, Il12b, Ccl2, Il13, Il36a, Cxcl1, Il21, Il15, Il2, Tslp, Il1f10, Il19, Il36rn, Osm, Tnf, Il9, Il10, Il6, Il25, Il7, Csf1, Il1a, Il20, Epo, Ccl28, Lif, Csf2, Il3, Il12a, Il27, Il1rn, Il11, Il22, Il31, Il5, Ctf1, Il1b, Ebi3, Il18, Il33, Cntf, Mmp3, Csf3, Cxcl10, Nfkb1, Mmp1, Vegfa, Mmp9, Tgfb1, Areg, Il17f, Il17a, Cxcl9, Il36b, Il36g, Lta, Tnfsf13b, Tnfsf13, Il17b, Il17d, Il17c, Ccl3, Ccl4, Ccl5, Ccl7, Ccl12, Ccl11, Ccl9, Ccl17, Ccl19, Ccl20, Ccl21, Ccl22, Ccl24, Ccl25, Ccl27, Ccl26, Xcl1, Cxcl2, Cxcl3, Cxcl6, Ppbp, Cxcl11, Cxcl12, Cxcl16, Cxcl17, Cx3cl1, Pf4, Cxcl13, Cxcl14

Metabolites: ROS (CHEBI:26523), Prostaglandin E2 (ChEBI 15551), Prostaglandin I2 (CAS 35121-78-9)

Pathway name: Overview of proinflammatory and profibrotic mediators
Rattus norvegicus pathway, WikiPathways WP5095
This pathway was inferred from Homo sapiens pathway WP5095.gpml (WP5095_r128722) with a 84.0% conversion rate.
Classified as: pro-inflammatory cytokine mediated pathway

Inflammatory cytokines leading to cytokine storm after NF-kappa-B and prostaglandin activation. KEGG pathway 05171 and a paper by Robb et al. was referenced for the pathway development.

Diagram labels: Cytokines; Pro-inflammatory signaling; Adaptive immunity; Anti-inflammatory signaling; IL-1; IL-6; Type II IFN; Type III IFN; Type I IFN; IL-17; TNFα; Common β chain (CD131) receptor ligands; Common γ chain receptor ligands; Shared IL-2β chain (CD122); Shared receptors; Colony stimulating factors; Cytokine storm; Chemokines; CC chemokine/receptor family; C chemokine/receptor family; CXC chemokine/receptor family; CX3C chemokine/receptor family
Literature for components:
- Prostaglandin E2: PMID 32700336
- Prostaglandin I2: PMID 32700336
References:
- Robb CT et al. (2020) Non-steroidal anti-inflammatory drugs, prostaglandins, and COVID-19. Br J Pharmacol. PMID 32700336
- Turner MD et al. (2014) Cytokines and chemokines: At the crossroads of cell signalling and inflammatory disease. Biochim Biophys Acta. PMID 24892271